Glycerophospholipid metabolism in Geodermatophilus obscurus

Class: Membrane lipid metabolism. Proteins placed by automatic annotation (unreviewed entries).

Member: glycerol-3-phosphate dehydrogenase [NAD(P)(+)] (EC 1.1.1.94); glycerol-3-phosphate dehydrogenase (NAD(+)) (EC 1.1.1.8). Genes: gpsA (SAMN05660359_02964, A0A1I5GPU5)
  sn-glycerol 3-phosphate + NAD(+) = dihydroxyacetone phosphate + NADH + H(+) [RHEA:11092]
  sn-glycerol 3-phosphate + NADP(+) = dihydroxyacetone phosphate + NADPH + H(+) [RHEA:11096]
